AMP biosynthesis via salvage pathway in Haloactinospora alba

Class: Purine metabolism. Proteins placed by automatic annotation (unreviewed entries).

Sub-pathway: AMP from ADP
Step 1 of 1: adenylate kinase (EC 2.7.4.3). Genes: adk (FHX37_3019, A0A543NMG9)
  AMP + ATP = 2 ADP [RHEA:12973]

Sub-pathway: AMP from adenine
Step 1 of 1: adenine phosphoribosyltransferase (EC 2.4.2.7). Genes: apt (FHX37_1146, A0A543NHG5)
  AMP + diphosphate = 5-phospho-alpha-D-ribose 1-diphosphate + adenine [RHEA:16609]
